Organism: Thermacetogenium phaeum DSM 12270. Proteins placed by automatic annotation (unreviewed entries).

Sub-pathway: L-homoserine from L-aspartate
Step 1 of 3: aspartate kinase (EC 2.7.2.4). Genes: lysC (Tph_c15530, K4LFW8)
  L-aspartate + ATP = 4-phospho-L-aspartate + ADP [RHEA:23776]
Step 2 of 3: aspartate-semialdehyde dehydrogenase (EC 1.2.1.11). Genes: asdB (Tph_c11450, K4LH31)
  L-aspartate 4-semialdehyde + phosphate + NADP(+) = 4-phospho-L-aspartate + NADPH + H(+) [RHEA:24284]
Step 3 of 3: homoserine dehydrogenase (EC 1.1.1.3). Genes: hom (Tph_c15560, K4LFG1)
  L-homoserine + NADP(+) = L-aspartate 4-semialdehyde + NADPH + H(+) [RHEA:15761]

Pathway: L-methionine biosynthesis via de novo pathway (amino-acid biosynthesis) in Thermacetogenium phaeum DSM 12270.
